A KEGG organism pathway
Organism: Neodiprion fabricii (Eukaryotes > Animals > Insects > Hymenoptera)
Projected from a reference pathway through KEGG orthologs, so not all of it need apply to this organism.

Interactions and regulation (reference wiring, genes placed by orthology)
  Key: -> activation, -| inhibition, => induced expression, =| repressed expression, --- binding, -+- dissociation, ..> indirect effect, -/- lost interaction, ... state change.
  124186898 [TRHR] -> Galphaq group (Galphaq, Gbeta13F, Gbeta5, Ggamma1, Ggamma30A)
  Galphaq group -> Plc21C/124184521 [PLCB]/124188112 [PLCB]
  Urodilatin -> 124174358 [NPR1]/124185676 [NPR1]
  124174358 [NPR1]/124185676 [NPR1] -> 3',5'-Cyclic GMP
  3',5'-Cyclic GMP -> for/124183192 [PRKG1]
  124180685 [GNRHR] -> Galphaq group; Galphas group (Galphas, Gbeta13F, Gbeta5, Ggamma1, Ggamma30A)
  Galphas group -> Ac3/124179398 [ADCY5]
  Ac3/124179398 [ADCY5] -> 3',5'-Cyclic AMP
  3',5'-Cyclic AMP -> Pka-C1/124185987 [PKA]
  Dh44-R1 -> Galphaq group; Galphai group (Galphai, Galphao, Gbeta13F, Gbeta5, Ggamma1, Ggamma30A); Galphas group
  Galphai group -| Ac3/124179398 [ADCY5]
  L-Noradrenaline/L-Adrenaline -> Dop1R2
  Dop1R2 -> Galphaq group
  124177532 [HCRTR2]/124178579 [HCRTR2]/124179944 [HCRTR2] -> Galphaq group; Galphas group
  Dopamine -> Dop1; Dop2R; the complex of Dop1 + Dop2R
  Dop2R -> Galphai group
  Dop1 -> Galphas group
  Dop1 -> Galphaq group
  Dop1 --- Dop2R
  Galphai group -> Nos
  124174669 [AVP] -> 124186362 [AVPR1A]
  124186362 [AVPR1A] -> Galphas group
  Ilp3 -> InR-2/124184530 [INSR]
  Lgr1 -> Galphas group; Galphaq group
  hop -> Stat92E
  124185892 [CCKAR] -> Galphaq group; Gbeta13F group (Gbeta13F, Gbeta5, Ggamma1, Ggamma30A, 124181951 [GNA12], 124185784 [GNA12])
  Gbeta13F group -> Rho1
  Mad -> Med
  Src64B -> Pi3K92E/Pi3K21B
  124181604 [PTH1R] -> Galphaq group; Galphas group

Genes
  124186898: thyrotropin-releasing hormone receptor-like [K04282]
  Galphaq (124181532): G protein alpha q subunit isoform X1 [K04634]
  Gbeta13F (124181507): guanine nucleotide-binding protein G(I)/G(S)/G(T) subunit beta-1 isoform X1 [K04536]
  Gbeta5 (124183187): guanine nucleotide-binding protein subunit beta-5 [K04539]
  Ggamma1 (124179156): guanine nucleotide-binding protein subunit gamma-1 [K04347]
  Ggamma30A (124176530): guanine nucleotide-binding protein subunit gamma-e [K04547]
  Plc21C (124178949): 1-phosphatidylinositol 4,5-bisphosphate phosphodiesterase classes I and II isoform X1 [K05858; EC 3.1.4.11]
  124184521: 1-phosphatidylinositol 4,5-bisphosphate phosphodiesterase-like isoform X1 [K05858; EC 3.1.4.11]
  124188112: 1-phosphatidylinositol 4,5-bisphosphate phosphodiesterase-like [K05858; EC 3.1.4.11]
  Galphas (124178600): guanine nucleotide-binding protein G(s) subunit alpha [K04632]
  Ac3 (124183093): adenylate cyclase type 3 [K08043; EC 4.6.1.1]
  124179398: adenylate cyclase type 6 [K08045; EC 4.6.1.1]
  Pka-C1 (124183473): cAMP-dependent protein kinase catalytic subunit 1 [K04345; EC 2.7.11.11]
  124185987: cAMP-dependent protein kinase catalytic subunit beta-like [K04345; EC 2.7.11.11]
  Galphai (124182886): guanine nucleotide-binding protein G(i) subunit alpha [K04630]
  Galphao (124186667): guanine nucleotide-binding protein G(o) subunit alpha [K04534]
  124180685: adipokinetic hormone/corazonin-related peptide receptor variant I-like [K04280]
  Dh44-R1 (124181317): diuretic hormone receptor-like [K04578]
  124177532: orexin receptor type 2-like isoform X1 [K04239]
  124178579: free fatty acid receptor 4-like [K04239]
  124179944: QRFP-like peptide receptor [K04239]
  124174669: neurophysin 1-like [K05242]
  124186362: cephalotocin receptor 1-like isoform X1 [K04226]
  Lgr1 (124180584): lutropin-choriogonadotropic hormone receptor isoform X1 [K04249]
  hop (124182474): tyrosine-protein kinase hopscotch isoform X1 [K04447; EC 2.7.10.2]
  Stat92E (124184852): signal transducer and activator of transcription 5B isoform X1 [K11224]
  kar (124179144): monocarboxylate transporter 10 isoform X1 [K08187]
  Src64B (124179523): tyrosine-protein kinase Src64B isoform X1 [K05704; EC 2.7.10.2]
  124181604: parathyroid hormone/parathyroid hormone-related peptide receptor-like [K04585]
  124174358: atrial natriuretic peptide receptor 1 [K12323; EC 4.6.1.2]
  124185676: atrial natriuretic peptide receptor 1 isoform X1 [K12323; EC 4.6.1.2]
  124183192: cGMP-dependent protein kinase, isozyme 1-like [K07376; EC 2.7.11.12]
  for (124188173): cGMP-dependent protein kinase, isozyme 2 forms cD4/T1/T3A/T3B isoform X1 [K07376; EC 2.7.11.12]
  Dop1R2 (124184751): alpha-1A adrenergic receptor-like [K04136]
  Dop1 (124187746): dopamine receptor 1-like isoform X1 [K04144]
  Dop2R (124184522): dopamine D2-like receptor [K04145]
  Nos (124176066): nitric oxide synthase, salivary gland [K13240; EC 1.14.13.39]
  Pi3K92E (124179403): phosphatidylinositol 4,5-bisphosphate 3-kinase catalytic subunit delta isoform [K00922; EC 2.7.1.153]
  Pi3K21B (124183956): phosphatidylinositol 3-kinase regulatory subunit alpha isoform X1 [K02649]
  Ilp3 (124184702): LIRP isoform X1 [K04526]
  124184530: insulin-like receptor [K04527; EC 2.7.10.1]
  InR-2 (124186473): insulin-like receptor [K04527; EC 2.7.10.1]
  124181951: guanine nucleotide-binding protein subunit alpha homolog [K04346]
  124185784: guanine nucleotide-binding protein subunit alpha homolog [K04346]
  Rho1 (124184023): ras-like GTP-binding protein Rho1 isoform X1 [K04513]
  124185892: cholecystokinin receptor-like [K04194]
  sax (124177229): activin receptor type-1 isoform X1 [K04675; EC 2.7.11.30]
  tkv (124179194): bone morphogenetic protein receptor type-1B-like [K13578; EC 2.7.11.30]
  124182590: bone morphogenetic protein receptor type-1B-like [K13578; EC 2.7.11.30]
  Mad (124178461): protein mothers against dpp [K04676]
  Med (124184855): mothers against decapentaplegic homolog 4 isoform X1 [K04501]
  AdipoR (124180332): adiponectin receptor protein isoform X1 [K07297]
  Lkb1 (124180010): serine/threonine-protein kinase STK11 isoform X1 [K07298; EC 2.7.11.1]
  Crzr (124175403): gonadotropin-releasing hormone receptor [K28250]
  AkhR (124178363): adipokinetic hormone/corazonin-related peptide receptor variant I isoform X1 [K28251]
  124179633: adipokinetic hormone/corazonin-related peptide receptor variant I-like [K28251]

Name of this pathway: Hormone signaling - Neodiprion fabricii
KEGG pathway nfb04081
Class: Environmental Information Processing > Signaling molecules and interaction
